# Protein translocation > mitochondrion > outer mitochondrion membrane TOM translocation system > regulatory component Tom7

Organism: Chenopodium quinoa
Source: MapMan bin assignment (MapMan store resource 546)

Genes assigned to this bin (2):
- aur62025705-ra
- aur62001322-ra

Identifier: 23.2.1.7
Parent bin: Protein translocation > mitochondrion > outer mitochondrion membrane TOM translocation system
